# Photosynthesis > photophosphorylation > chlororespiration > NADH dehydrogenase-like (NDH) complex > lumen subcomplex L > component PnsL3/PQL2

Organism: Manihot esculenta
Source: MapMan bin assignment (MapMan store resource 540)

Genes assigned to this bin (1):
- LOC110600730 (photosynthetic NDH subunit of lumenal location 3, chloroplastic)

Identifier: 1.1.8.1.4.3
Parent bin: Photosynthesis > photophosphorylation > chlororespiration > NADH dehydrogenase-like (NDH) complex > lumen subcomplex L
